MDN1
Organism: Homo sapiens

Predicted complexes listed under this subunit:
- MDN1, ZNF281 [hu.MAP3]
- PARP16, MDN1, ZNF281 [hu.MAP3]
- PCBD1, COQ5, GPD1L, MDN1 [hu.MAP]